# Pavir.1NG010700 targets (part 5 of 12)

Organism: Panicum virgatum
Source: PlantRegMap

Genes with the motif in their promoter, continued:
Pavir.9NG586500 Pavir.5KG321400 Pavir.J296300 Pavir.J487700 Pavir.3KG552800 Pavir.9NG280300 Pavir.2NG394400 Pavir.3KG458700 Pavir.2NG160500 Pavir.9KG094400 Pavir.2NG619200 Pavir.5KG103300 Pavir.5NG635600 Pavir.9KG114500 Pavir.1KG452100 Pavir.2KG449900 Pavir.4KG333800 Pavir.8NG137900 Pavir.9NG791900 Pavir.5KG356100 Pavir.1NG236700 Pavir.1NG298500 Pavir.1NG500300 Pavir.8KG105400 Pavir.3KG156100
Pavir.3KG567900 Pavir.7NG373700 Pavir.9NG432800 Pavir.6KG004700 Pavir.1NG394000 Pavir.9KG215100 Pavir.4KG101200 Pavir.3NG200200 Pavir.5KG329300 Pavir.9NG018300 Pavir.8NG153000 Pavir.1NG118300 Pavir.3KG421500 Pavir.7KG415800 Pavir.3NG157700 Pavir.1NG512900 Pavir.4KG373700 Pavir.9KG557500 Pavir.2KG445200 Pavir.3KG284900 Pavir.9NG323400 Pavir.5KG733500 Pavir.9NG479500 Pavir.2KG364300 Pavir.2KG385900
Pavir.3KG577300 Pavir.9NG788300 Pavir.6NG229300 Pavir.4KG084500 Pavir.4KG370600 Pavir.8KG033000 Pavir.3KG451100 Pavir.4KG396000 Pavir.6KG142800 Pavir.9KG217100 Pavir.9NG143500 Pavir.5KG541600 Pavir.9NG080100 Pavir.2NG458300 Pavir.5KG211700 Pavir.2KG107000 Pavir.8NG086000 Pavir.5NG323100 Pavir.3NG284600 Pavir.2NG464600 Pavir.7NG256300 Pavir.7NG140700 Pavir.6KG222400 Pavir.4NG014400 Pavir.1NG530500
Pavir.6NG200700 Pavir.9NG788800 Pavir.3KG235500 Pavir.4NG018400 Pavir.9KG605200 Pavir.9KG029600 Pavir.5NG006900 Pavir.7NG441800 Pavir.5KG339500 Pavir.6NG150100 Pavir.5NG018400 Pavir.6NG182500 Pavir.1KG192100 Pavir.7NG192500 Pavir.4NG251800 Pavir.1KG037600 Pavir.4NG228200 Pavir.2KG556700 Pavir.7KG022700 Pavir.5KG144400 Pavir.1NG306900 Pavir.4KG067200 Pavir.5NG101200 Pavir.3KG456400 Pavir.9NG423700
Pavir.5NG167400 Pavir.4NG041600 Pavir.9KG487800 Pavir.5KG479400 Pavir.9NG477800 Pavir.8NG040000 Pavir.9NG162700 Pavir.2NG436700 Pavir.2NG419000 Pavir.5KG174100 Pavir.4NG236100 Pavir.2NG332300 Pavir.2KG389300 Pavir.8KG021800 Pavir.6NG332200 Pavir.8KG331000 Pavir.2NG307900 Pavir.9NG552400 Pavir.3NG255100 Pavir.5KG533100 Pavir.6KG397600 Pavir.J736000 Pavir.2NG430400 Pavir.8NG252800 Pavir.5KG493500
Pavir.1KG488600 Pavir.9NG525000 Pavir.3KG079500 Pavir.2KG473100 Pavir.1NG121600 Pavir.7NG379100 Pavir.5KG125700 Pavir.1NG205800 Pavir.5KG600200 Pavir.4KG022600 Pavir.5KG679600 Pavir.J561900 Pavir.3KG491700 Pavir.3NG144000 Pavir.5KG503100 Pavir.9KG023300 Pavir.4NG339600 Pavir.1KG313500 Pavir.2NG241400 Pavir.4KG008700 Pavir.2NG321900 Pavir.3KG360000 Pavir.6NG084300 Pavir.1KG264700 Pavir.6KG382100
Pavir.5NG020100 Pavir.5NG271700 Pavir.8NG118200 Pavir.J617700 Pavir.4KG386800 Pavir.3NG065600 Pavir.3KG465600 Pavir.6KG204700 Pavir.5KG317100 Pavir.7KG123800 Pavir.6KG135800 Pavir.5KG380000 Pavir.J270100 Pavir.7KG381800 Pavir.3NG283500 Pavir.2NG187800 Pavir.5KG052600 Pavir.3KG430500 Pavir.8NG237100 Pavir.4KG063400 Pavir.5KG444900 Pavir.1NG236600 Pavir.5NG402700 Pavir.J045600 Pavir.5NG312400
Pavir.3KG056300 Pavir.7NG332000 Pavir.1NG191700 Pavir.5KG426900 Pavir.7NG148900 Pavir.7NG410100 Pavir.7KG175900 Pavir.6NG177100 Pavir.1KG107300 Pavir.5NG594400 Pavir.3KG507100 Pavir.4KG010200 Pavir.8NG332500 Pavir.5NG293800 Pavir.J661300 Pavir.5NG038400 Pavir.5NG157500 Pavir.3NG288300 Pavir.9KG340000 Pavir.6NG352200 Pavir.3NG188900 Pavir.9KG066100 Pavir.7NG408800 Pavir.3KG508000 Pavir.2KG575000
Pavir.5KG190500 Pavir.6NG105600 Pavir.1KG117300 Pavir.4KG219800 Pavir.5KG122100 Pavir.7KG349900 Pavir.6KG368200 Pavir.J622700 Pavir.3KG445600 Pavir.7KG432900 Pavir.3NG318900 Pavir.2NG595000 Pavir.7NG357900 Pavir.1KG340000 Pavir.5KG414000 Pavir.7KG089100 Pavir.1NG370900 Pavir.2NG252000 Pavir.3KG210300 Pavir.J457000 Pavir.2KG060600 Pavir.7NG251800 Pavir.8NG101200 Pavir.1KG247600 Pavir.7NG152300
Pavir.5KG043300 Pavir.5NG167300 Pavir.7KG141800 Pavir.8KG210800 Pavir.9NG804700 Pavir.6KG101500 Pavir.9KG514900 Pavir.6KG399300 Pavir.5NG125800 Pavir.5NG071700 Pavir.1NG033400 Pavir.5NG632500 Pavir.9KG143400 Pavir.7KG429600 Pavir.9NG101900 Pavir.2KG546900 Pavir.9NG837700 Pavir.1NG401000 Pavir.5KG312500 Pavir.1NG111200 Pavir.2NG183800 Pavir.J464600 Pavir.5KG174200 Pavir.3NG013200 Pavir.9NG712700
Pavir.9NG304300 Pavir.1NG144200 Pavir.8NG254400 Pavir.2KG159200 Pavir.J629200 Pavir.2NG515700 Pavir.6KG051500 Pavir.5KG260300 Pavir.5NG012400 Pavir.3KG507300 Pavir.2NG466400 Pavir.9KG587600 Pavir.6KG136300 Pavir.3NG046200 Pavir.J230200 Pavir.5NG188700 Pavir.6KG406900 Pavir.5NG246300 Pavir.4NG114900 Pavir.8NG273400 Pavir.5NG464600 Pavir.5NG202500 Pavir.1NG022600 Pavir.7NG445300 Pavir.J599400
Pavir.8NG314200 Pavir.9NG636400 Pavir.6KG221800 Pavir.8KG138600 Pavir.4NG059400 Pavir.8KG359900 Pavir.6KG100400 Pavir.8NG053200 Pavir.9NG154200 Pavir.9NG239200 Pavir.4NG000800 Pavir.1NG467700 Pavir.4KG201100 Pavir.4NG330600 Pavir.7KG423100 Pavir.3KG094500 Pavir.4KG236900 Pavir.2NG483900 Pavir.7KG358000 Pavir.5KG575600 Pavir.5NG596700 Pavir.7NG070800 Pavir.7NG186700 Pavir.5NG614600 Pavir.1NG114800
Pavir.1NG004000 Pavir.9NG363600 Pavir.7NG171600 Pavir.2KG273100 Pavir.6NG340600 Pavir.2NG487900 Pavir.9NG600400 Pavir.6KG351300 Pavir.1NG052800 Pavir.2KG419800 Pavir.5NG090100 Pavir.7KG179500 Pavir.4KG029300 Pavir.5KG687800 Pavir.1KG090300 Pavir.6KG190800 Pavir.1KG187600 Pavir.6KG159300 Pavir.2KG574500 Pavir.7KG112200 Pavir.1KG142000 Pavir.8KG054300 Pavir.J613900 Pavir.J138400 Pavir.2NG521900
Pavir.2NG033400 Pavir.4KG356100 Pavir.9KG356000 Pavir.5NG526900 Pavir.3KG310100 Pavir.9KG446900 Pavir.7NG138400 Pavir.9NG343800 Pavir.8KG102600 Pavir.8KG130300 Pavir.4NG272200 Pavir.1KG097600 Pavir.2KG408600 Pavir.3KG522100 Pavir.6KG208300 Pavir.5KG741200 Pavir.J662500 Pavir.4NG208300 Pavir.2KG463400 Pavir.7KG091900 Pavir.1NG174900 Pavir.6KG145700 Pavir.8KG003000 Pavir.5KG752500 Pavir.1KG129100
Pavir.4KG221200 Pavir.9KG213200 Pavir.5KG762900 Pavir.2KG459800 Pavir.6NG052600 Pavir.9NG568200 Pavir.3KG374200 Pavir.9NG394300 Pavir.2KG176900 Pavir.7NG287300 Pavir.J176800 Pavir.4NG333800 Pavir.3KG567700 Pavir.9KG558500 Pavir.1KG496100 Pavir.9NG055800 Pavir.8NG342000 Pavir.3KG129800 Pavir.8KG348600 Pavir.9KG025200 Pavir.7KG309800 Pavir.J005500 Pavir.2NG581100 Pavir.J440600 Pavir.1NG175200
Pavir.2NG136500 Pavir.4KG133300 Pavir.8NG275300 Pavir.J429400 Pavir.9NG646400 Pavir.J503700 Pavir.8KG182300 Pavir.2NG484600 Pavir.9NG617600 Pavir.9NG655500 Pavir.6KG279900 Pavir.3KG375600 Pavir.1KG280900 Pavir.4NG251100 Pavir.5KG353200 Pavir.2NG648900 Pavir.9NG013400 Pavir.5NG122700 Pavir.6NG088900 Pavir.6KG068700 Pavir.9KG579600 Pavir.7KG018800 Pavir.5NG073400 Pavir.6NG131500 Pavir.2NG095800
Pavir.9NG559800 Pavir.8KG051800 Pavir.9NG658100 Pavir.8KG070400 Pavir.8NG238400 Pavir.9KG005500 Pavir.3NG153100 Pavir.6KG137500 Pavir.5KG156500 Pavir.3NG126400 Pavir.3NG233800 Pavir.9NG433500 Pavir.9NG279100 Pavir.1KG534200 Pavir.6NG295100 Pavir.1KG402200 Pavir.3KG406100 Pavir.9KG519200 Pavir.8KG153600 Pavir.8NG037600 Pavir.5NG460300 Pavir.4NG319800 Pavir.7KG324200 Pavir.9KG205300 Pavir.9NG205100
Pavir.2KG522300 Pavir.4KG242700 Pavir.5KG171000 Pavir.5KG252100 Pavir.2NG529400 Pavir.6NG168400 Pavir.5NG313900 Pavir.J129700 Pavir.3KG300900 Pavir.4NG136700 Pavir.7KG373100 Pavir.1KG076000 Pavir.3KG419000 Pavir.1KG113500 Pavir.1KG489500 Pavir.2NG207800 Pavir.5KG242400 Pavir.9NG428600 Pavir.3KG009200 Pavir.5NG224800 Pavir.7NG337500 Pavir.9NG370500 Pavir.5NG434300 Pavir.9NG225800 Pavir.4KG187100
Pavir.J385100 Pavir.8NG326600 Pavir.5KG102600 Pavir.4KG078300 Pavir.7NG120900 Pavir.5NG642400 Pavir.J018400 Pavir.8KG139000 Pavir.6KG286000 Pavir.3NG315900 Pavir.8NG168600 Pavir.2KG403000 Pavir.2KG500200 Pavir.3NG121000 Pavir.7KG113400 Pavir.4NG326000 Pavir.5KG625300 Pavir.6KG312800 Pavir.7KG383200 Pavir.2NG032500 Pavir.4NG285700 Pavir.3NG304100 Pavir.1KG420100 Pavir.J476700 Pavir.6NG148500
Pavir.2KG445500 Pavir.7NG325600 Pavir.2KG391200 Pavir.8NG271600 Pavir.7NG040800 Pavir.1KG062700 Pavir.9NG773000 Pavir.9KG456900 Pavir.1NG465400 Pavir.2NG285000 Pavir.5KG662100 Pavir.2NG221300 Pavir.6KG213600 Pavir.9KG095300 Pavir.5KG656600 Pavir.3KG429900 Pavir.6KG019600 Pavir.4KG145400 Pavir.9KG040600 Pavir.2NG629000 Pavir.9NG785900 Pavir.4NG256000 Pavir.3KG503600 Pavir.8KG310500 Pavir.J587700
Pavir.5KG764500 Pavir.6KG097600 Pavir.2KG029600 Pavir.2NG070600 Pavir.9KG248000 Pavir.7KG307300 Pavir.5KG541500 Pavir.2NG301000 Pavir.4KG395800 Pavir.8NG036400 Pavir.7NG253700 Pavir.9KG111700 Pavir.9NG823500 Pavir.6KG160600 Pavir.5KG406600 Pavir.7NG244800 Pavir.8NG193300 Pavir.6NG164900 Pavir.4KG226000 Pavir.6NG101200 Pavir.6KG025000 Pavir.1KG264300 Pavir.7KG212600 Pavir.7KG413400 Pavir.J118800
Pavir.2NG173300 Pavir.9NG021600 Pavir.9NG285400 Pavir.4KG332000 Pavir.5KG701800 Pavir.9KG507200 Pavir.6NG065300 Pavir.2KG382200 Pavir.8KG078100 Pavir.4KG347700 Pavir.3KG540300 Pavir.J540200 Pavir.J435400 Pavir.8NG009800 Pavir.2KG408700 Pavir.2KG262500 Pavir.2KG339800 Pavir.3NG263600 Pavir.3NG239700 Pavir.1NG087800 Pavir.8NG265800 Pavir.5NG369500 Pavir.1NG087300 Pavir.4KG359100 Pavir.J454600
Pavir.2NG633000 Pavir.6NG104500 Pavir.7KG412500 Pavir.4KG342500 Pavir.3NG052000 Pavir.9KG012700 Pavir.9NG854100 Pavir.3KG321900 Pavir.6NG271000 Pavir.1NG461300 Pavir.8KG374900 Pavir.6NG038200 Pavir.9NG692300 Pavir.5NG488400 Pavir.6KG300000 Pavir.6KG150600 Pavir.5KG107600 Pavir.8NG147800 Pavir.9NG410000 Pavir.6KG021700 Pavir.1KG488400 Pavir.4KG063800 Pavir.9NG825100 Pavir.9KG082500 Pavir.9KG237300
Pavir.2KG329900 Pavir.2KG019200 Pavir.2KG454600 Pavir.1NG151500 Pavir.8NG317300 Pavir.4NG154600 Pavir.9KG317400 Pavir.1NG101100 Pavir.3KG253400 Pavir.6NG096900 Pavir.J372500 Pavir.6KG012500 Pavir.1KG141700 Pavir.2KG402900 Pavir.5KG629400 Pavir.7KG008200 Pavir.J677600 Pavir.8NG019700 Pavir.J251000 Pavir.9NG846200 Pavir.4NG287500 Pavir.4KG286800 Pavir.3KG432700 Pavir.3KG003200 Pavir.9KG150600
Pavir.2KG081600 Pavir.9KG270700 Pavir.6KG337200 Pavir.8NG145100 Pavir.9KG361400 Pavir.6KG060900 Pavir.9NG430600 Pavir.2KG407100 Pavir.9KG377800 Pavir.6KG129100 Pavir.5NG085100 Pavir.7NG269200 Pavir.7KG129500 Pavir.2KG400400 Pavir.5KG605500 Pavir.2KG171800 Pavir.2NG384300 Pavir.5KG454000 Pavir.2KG390400 Pavir.3NG074500 Pavir.2KG411800 Pavir.2NG347000 Pavir.1KG369700 Pavir.5KG081700 Pavir.5KG174600
Pavir.5NG060100 Pavir.J440700 Pavir.2NG064200 Pavir.2KG009800 Pavir.3NG045900 Pavir.6KG372300 Pavir.2NG076800 Pavir.1NG003800 Pavir.8KG380900 Pavir.J227700 Pavir.2KG110700 Pavir.8KG390900 Pavir.4NG037900 Pavir.9NG220400 Pavir.9KG075800 Pavir.9KG334700 Pavir.5KG441100 Pavir.2NG315300 Pavir.3KG215000 Pavir.3NG057700 Pavir.7NG346100 Pavir.8NG049200 Pavir.2KG440400 Pavir.6NG294700 Pavir.J192300
Pavir.7NG336800 Pavir.J479000 Pavir.3KG515200 Pavir.3KG032100 Pavir.8NG010000 Pavir.1KG460900 Pavir.7NG318900 Pavir.1KG156600 Pavir.8NG150300 Pavir.1KG195000 Pavir.2NG236600 Pavir.8NG128800 Pavir.5NG221100 Pavir.9NG565600 Pavir.7KG072500 Pavir.1KG339500 Pavir.4KG319000 Pavir.2NG161200 Pavir.J322700 Pavir.J266000 Pavir.1KG309500 Pavir.J324400 Pavir.6NG315400 Pavir.2KG497600 Pavir.5KG509000
Pavir.9KG415900 Pavir.2NG116100 Pavir.5KG000700 Pavir.9KG177300 Pavir.9KG305200 Pavir.2KG204400 Pavir.7KG320800 Pavir.3KG317900 Pavir.8NG279200 Pavir.8KG137500 Pavir.9NG208200 Pavir.9NG580300 Pavir.5KG706600 Pavir.4KG102700 Pavir.J578400 Pavir.9NG047500 Pavir.5NG425700 Pavir.7NG443100 Pavir.6KG163400 Pavir.9KG356300 Pavir.9NG654000 Pavir.5KG213200 Pavir.5NG172800 Pavir.5KG144100 Pavir.3NG056800
Pavir.4KG326800 Pavir.7KG312700 Pavir.J086300 Pavir.9KG025700 Pavir.1NG068600 Pavir.5KG124300 Pavir.2NG351700 Pavir.2NG509600 Pavir.4KG336400 Pavir.9NG387800 Pavir.6KG225300 Pavir.8NG250000 Pavir.2NG185400 Pavir.2KG513100 Pavir.9KG583100 Pavir.7NG436700 Pavir.2KG011500 Pavir.1NG139400 Pavir.2KG507600 Pavir.6NG203600 Pavir.9KG612400 Pavir.2NG242500 Pavir.7NG196700 Pavir.2NG262000 Pavir.7NG020500
Pavir.3KG082600 Pavir.5KG602400 Pavir.3NG316700 Pavir.6NG309500 Pavir.5NG220100 Pavir.1KG384900 Pavir.1KG051000 Pavir.7KG106400 Pavir.3KG391800 Pavir.8KG300300 Pavir.3KG151600 Pavir.J569200 Pavir.4KG274200 Pavir.7NG151100 Pavir.9KG132000 Pavir.9NG001600 Pavir.3KG564300 Pavir.1KG439800 Pavir.9NG441700 Pavir.5NG461500 Pavir.4NG027200 Pavir.2KG560800 Pavir.5NG248200 Pavir.2KG077700 Pavir.7KG303600
Pavir.4NG244800 Pavir.5NG093400 Pavir.8NG246600 Pavir.2KG563300 Pavir.8NG297600 Pavir.5KG006800 Pavir.4KG343400 Pavir.9NG420800 Pavir.9NG330300 Pavir.7NG219800 Pavir.5KG374100 Pavir.9NG102500 Pavir.1KG120900 Pavir.5NG484500 Pavir.4KG041500 Pavir.6KG161500 Pavir.5KG110200 Pavir.2KG237300 Pavir.9NG274800 Pavir.3NG082600 Pavir.1NG263900 Pavir.8KG077900 Pavir.1KG092400 Pavir.1NG047400 Pavir.4KG398100
Pavir.5KG541200 Pavir.9NG224500 Pavir.J506600 Pavir.3NG114600 Pavir.5KG469600 Pavir.1KG382000 Pavir.4NG077700 Pavir.2NG039000 Pavir.8NG060700 Pavir.J081300 Pavir.6KG050400 Pavir.2NG114500 Pavir.5KG585000 Pavir.4KG370400 Pavir.7NG107300 Pavir.9KG296900 Pavir.5NG266900 Pavir.8KG273000 Pavir.9NG644500 Pavir.4KG109100 Pavir.J781000 Pavir.3KG331200 Pavir.3KG019600 Pavir.4KG080700 Pavir.6NG053900
Pavir.2KG407000 Pavir.5KG315600 Pavir.5NG486700 Pavir.2KG138200 Pavir.5KG622700 Pavir.1NG551100 Pavir.2KG202400 Pavir.2KG204500 Pavir.3KG024400 Pavir.7NG147500 Pavir.7NG071000 Pavir.4KG362800 Pavir.J295700 Pavir.5NG636400 Pavir.6KG269200 Pavir.4NG196100 Pavir.7KG035700 Pavir.1NG240200 Pavir.J276900 Pavir.1KG183600 Pavir.9NG806400 Pavir.1NG509600 Pavir.9KG456100 Pavir.8NG038900 Pavir.2KG066700
Pavir.4KG136500 Pavir.J383200 Pavir.J786500 Pavir.5NG480400 Pavir.2NG110900 Pavir.8KG121100 Pavir.J581800 Pavir.2NG201700 Pavir.2NG318700 Pavir.6KG252000 Pavir.3KG495600 Pavir.6NG354500 Pavir.2NG534700 Pavir.4KG121300 Pavir.5KG397100 Pavir.4NG335700 Pavir.7NG220300 Pavir.1KG113200 Pavir.9NG146200 Pavir.5NG235600 Pavir.7NG247500 Pavir.6NG156400 Pavir.2KG591900 Pavir.6KG143700 Pavir.2KG538500
Pavir.9NG507500 Pavir.9NG477100 Pavir.2NG540700 Pavir.5KG727300 Pavir.1NG334700 Pavir.3NG263100 Pavir.J470400 Pavir.3KG447200 Pavir.3NG229900 Pavir.2KG298800 Pavir.3KG552000 Pavir.7KG089900 Pavir.9KG435600 Pavir.6KG308300 Pavir.9KG099100 Pavir.3KG489800 Pavir.J442600 Pavir.7NG193100 Pavir.7NG114200 Pavir.9KG043500 Pavir.2NG323500 Pavir.1KG280500 Pavir.1NG350300 Pavir.9KG138800 Pavir.9NG489600
Pavir.9NG796100 Pavir.3KG526300 Pavir.9KG300300 Pavir.4NG098500 Pavir.7NG414400 Pavir.5NG006100 Pavir.8KG264800 Pavir.9NG517000 Pavir.3KG098800 Pavir.8NG269100 Pavir.8KG107900 Pavir.5NG437900 Pavir.1KG204900 Pavir.7NG280400 Pavir.8NG135600 Pavir.9NG432200 Pavir.8KG077300 Pavir.1NG295200 Pavir.J231100 Pavir.9NG241100 Pavir.2KG185800 Pavir.5KG639300 Pavir.5NG320300 Pavir.7KG178700 Pavir.2NG146900
Pavir.7KG165200 Pavir.9KG648000 Pavir.3KG201700 Pavir.6KG325600 Pavir.5KG256100 Pavir.1NG309100 Pavir.5NG428400 Pavir.8KG074500 Pavir.7NG256100 Pavir.7NG018400 Pavir.1NG039800 Pavir.2NG158600 Pavir.4NG123100 Pavir.4NG126400 Pavir.5KG608300 Pavir.2NG002700 Pavir.9KG031700 Pavir.8KG154400 Pavir.3KG223900 Pavir.8NG302300 Pavir.8NG092100 Pavir.1KG182300 Pavir.5KG713300 Pavir.8KG190600 Pavir.5NG088800
Pavir.1NG232300 Pavir.2NG404600 Pavir.1KG524000 Pavir.2NG391100 Pavir.2NG560500 Pavir.4NG065800 Pavir.3NG148500 Pavir.2KG552600 Pavir.9KG517900 Pavir.6KG400500 Pavir.3KG063600 Pavir.5KG069900 Pavir.4KG012000 Pavir.6KG212600 Pavir.J236100 Pavir.1KG103700 Pavir.3KG168100 Pavir.3KG335600 Pavir.1NG168600 Pavir.8KG259800 Pavir.5NG047600 Pavir.7KG114700 Pavir.6KG231600 Pavir.6KG402200 Pavir.7NG170000
Pavir.7NG310300 Pavir.6KG324800 Pavir.5KG283700 Pavir.3KG437600 Pavir.5NG082800 Pavir.2NG292400 Pavir.3KG078300 Pavir.2NG415900 Pavir.3NG303900 Pavir.5KG317500 Pavir.2NG371300 Pavir.5KG370200 Pavir.2NG201400 Pavir.5KG521000 Pavir.2KG087800 Pavir.3KG502900 Pavir.9KG464100 Pavir.2NG200600 Pavir.4NG217600 Pavir.9KG565500 Pavir.9NG444000 Pavir.9NG352700 Pavir.8KG368400 Pavir.6NG006400 Pavir.J151700
Pavir.9KG555300 Pavir.4NG216900 Pavir.3NG115800 Pavir.9NG597300 Pavir.1KG467900 Pavir.9KG139500 Pavir.4KG383900 Pavir.3KG340600 Pavir.J443100 Pavir.3KG396300 Pavir.J537900 Pavir.1KG019500 Pavir.7KG339500 Pavir.5KG669500 Pavir.5NG233000 Pavir.9NG061700 Pavir.7NG418100 Pavir.2KG524900 Pavir.9NG413600 Pavir.3KG068700 Pavir.3KG453900 Pavir.2NG507800 Pavir.5NG499200 Pavir.9KG645200 Pavir.9NG113500
Pavir.8NG130300 Pavir.4NG087800 Pavir.1NG113500 Pavir.8NG224300 Pavir.1NG150800 Pavir.1NG238300 Pavir.8NG345900 Pavir.9KG044700 Pavir.5NG612500 Pavir.9KG544800 Pavir.1NG509300 Pavir.9KG466500 Pavir.7NG223700 Pavir.3KG522400 Pavir.5NG406000 Pavir.9NG783300 Pavir.3KG473400 Pavir.1KG005600 Pavir.4KG332800 Pavir.2KG246200 Pavir.6KG335300 Pavir.2KG051700 Pavir.2NG309400 Pavir.1KG511500 Pavir.3NG217800
Pavir.3NG311300 Pavir.3KG506000 Pavir.3KG175600 Pavir.5KG677500 Pavir.9NG762700 Pavir.3KG287000 Pavir.2KG137500 Pavir.4NG210400 Pavir.3KG015700 Pavir.3NG289400 Pavir.6KG168700 Pavir.5KG008200 Pavir.5KG207800 Pavir.3NG015500 Pavir.4KG077600 Pavir.8NG278100 Pavir.5NG385200 Pavir.7NG392700 Pavir.5KG216800 Pavir.1NG504200 Pavir.3NG146000 Pavir.8NG199900 Pavir.9KG236200 Pavir.5KG032100 Pavir.9KG554600
Pavir.2KG453100 Pavir.2KG541700 Pavir.2NG592700 Pavir.2NG528600 Pavir.1KG142300 Pavir.3NG167300 Pavir.J767900 Pavir.4NG085600 Pavir.9KG118600 Pavir.9NG723500 Pavir.2NG014000 Pavir.8KG192400 Pavir.3KG115900 Pavir.9NG736300 Pavir.5NG394700 Pavir.5KG011600 Pavir.3NG156200 Pavir.8NG094300 Pavir.7NG363800 Pavir.9NG200800 Pavir.6NG184100 Pavir.2NG418400 Pavir.1NG412700 Pavir.8KG257800 Pavir.J466300
Pavir.4NG246700 Pavir.9NG431500 Pavir.1NG333800 Pavir.2NG563200 Pavir.6KG159200 Pavir.5NG474200 Pavir.J583200 Pavir.8KG289800 Pavir.2NG650200 Pavir.8NG328200 Pavir.8KG264900 Pavir.5KG450300 Pavir.3KG235800 Pavir.9KG581300 Pavir.2NG026200 Pavir.2NG437900 Pavir.2KG316000 Pavir.2KG302100 Pavir.9NG661600 Pavir.1NG465500 Pavir.5KG556800 Pavir.6NG010400 Pavir.9KG324100 Pavir.4KG185500 Pavir.8KG156700
Pavir.4KG081100 Pavir.7NG014100 Pavir.9KG086600 Pavir.3NG173100 Pavir.1NG448200 Pavir.1KG387700 Pavir.5KG007200 Pavir.5NG023500 Pavir.5NG317500 Pavir.2NG210500 Pavir.5NG297100 Pavir.2KG175100 Pavir.8KG059400 Pavir.2KG017700 Pavir.5KG222800 Pavir.7KG182400 Pavir.1KG013800 Pavir.3KG293500 Pavir.1KG038000 Pavir.5KG475900 Pavir.9NG808800 Pavir.6KG175800 Pavir.5NG005700 Pavir.9KG558300 Pavir.4NG320100
Pavir.9KG073700 Pavir.9NG460200 Pavir.7NG297400 Pavir.4KG134200 Pavir.7KG103900 Pavir.9NG565200 Pavir.6KG184900 Pavir.7KG250000 Pavir.5KG481400 Pavir.J411300 Pavir.2NG507900 Pavir.5KG724600 Pavir.5KG627400 Pavir.6NG207500 Pavir.5NG387900 Pavir.1KG343800 Pavir.8NG312200 Pavir.6KG016000 Pavir.2NG117700 Pavir.5KG636500 Pavir.6KG380300 Pavir.J639900 Pavir.J109000 Pavir.3KG169200 Pavir.1KG368100
Pavir.1NG241500 Pavir.3NG048200 Pavir.3KG370200 Pavir.2KG011200 Pavir.5KG753400 Pavir.4NG315900 Pavir.2KG226200 Pavir.5KG018300 Pavir.1KG022500 Pavir.5NG515400 Pavir.1KG526400 Pavir.5KG738300 Pavir.9KG128900 Pavir.5NG323400 Pavir.9NG399500 Pavir.4KG206400 Pavir.5NG161200 Pavir.8KG061500 Pavir.5KG605400 Pavir.1NG400800 Pavir.3KG340500 Pavir.J323900 Pavir.9NG641300 Pavir.2KG369200 Pavir.2NG497800
Pavir.1KG558200 Pavir.6NG293900 Pavir.2NG200500 Pavir.9KG098000 Pavir.2NG202500 Pavir.2NG260700 Pavir.6KG031800 Pavir.8NG268300 Pavir.1NG082300 Pavir.4NG218000 Pavir.9KG588800 Pavir.4KG353900 Pavir.5KG421600 Pavir.9KG586900 Pavir.1KG124600 Pavir.1KG226700 Pavir.4KG021300 Pavir.6KG164400 Pavir.8NG103500 Pavir.4NG043700 Pavir.1NG248800 Pavir.5KG421300 Pavir.8KG215800 Pavir.1NG047800 Pavir.5KG534500
Pavir.5NG255800 Pavir.8NG271000 Pavir.5KG380700 Pavir.8KG077400 Pavir.7KG164100 Pavir.7NG237900 Pavir.3NG246300 Pavir.3KG129900 Pavir.3KG140800 Pavir.5NG597500 Pavir.8KG345800 Pavir.5NG048700 Pavir.9NG381000 Pavir.3NG247900 Pavir.7KG195000 Pavir.5KG682600 Pavir.1NG278200 Pavir.4NG334000 Pavir.3NG249400 Pavir.J305800 Pavir.5NG595300 Pavir.9KG091000 Pavir.9KG277300 Pavir.1NG061800 Pavir.5KG648300
Pavir.6NG009300 Pavir.5KG693700 Pavir.5KG046100 Pavir.9NG805200 Pavir.9NG461700 Pavir.6NG058700 Pavir.4KG372300 Pavir.2KG022200 Pavir.5NG531400 Pavir.5NG171200 Pavir.1KG542800 Pavir.5KG684000 Pavir.1NG132500 Pavir.7NG124800 Pavir.2KG315900 Pavir.4NG041500 Pavir.9NG542500 Pavir.3NG014200 Pavir.3KG576900 Pavir.J589400 Pavir.2KG173600 Pavir.8NG156200 Pavir.2KG539800 Pavir.1NG452000 Pavir.8KG374100
Pavir.8NG326100 Pavir.1KG064100 Pavir.4KG084600 Pavir.1KG141100 Pavir.2NG231700 Pavir.4KG066500 Pavir.6NG031700 Pavir.2KG049600 Pavir.4KG300600 Pavir.9NG201600 Pavir.7KG068400 Pavir.9KG184600 Pavir.4KG079900 Pavir.9NG451200 Pavir.1KG471700 Pavir.3NG287800 Pavir.6NG087400 Pavir.1KG305700 Pavir.6KG101900 Pavir.6NG016900 Pavir.5KG523200 Pavir.3KG430900 Pavir.5NG194000 Pavir.9NG266500 Pavir.4NG124800
Pavir.1KG093400 Pavir.2KG035100 Pavir.7KG152300 Pavir.3KG520400 Pavir.9NG563400 Pavir.6KG285000 Pavir.5KG678100 Pavir.5KG307900 Pavir.8KG170500 Pavir.3NG295900 Pavir.1KG104900 Pavir.6NG241500 Pavir.8NG238800 Pavir.J390100 Pavir.6KG253100 Pavir.1NG226900 Pavir.3KG179700 Pavir.1NG489100 Pavir.3KG373500 Pavir.2KG073300 Pavir.3KG013900 Pavir.9KG139400 Pavir.3NG053800 Pavir.5KG004100 Pavir.9KG172400
Pavir.7NG348500 Pavir.6KG090500 Pavir.9NG414100 Pavir.1NG127900 Pavir.J323100 Pavir.6NG319000 Pavir.4NG082200 Pavir.5KG434500 Pavir.9NG853500 Pavir.3NG103700 Pavir.2KG271000 Pavir.1NG051800 Pavir.9KG616900 Pavir.3KG266900 Pavir.1NG005800 Pavir.2NG453300 Pavir.4KG146500 Pavir.5NG541000 Pavir.3KG255500 Pavir.2NG397200 Pavir.4KG114900 Pavir.1NG126400 Pavir.5NG051600 Pavir.4KG209500 Pavir.5NG009800
Pavir.5NG078500 Pavir.J760200 Pavir.3NG215200 Pavir.7NG335200 Pavir.1KG536700 Pavir.J089000 Pavir.9KG275900 Pavir.J489000 Pavir.7NG233400 Pavir.1NG090100 Pavir.2KG467700 Pavir.5NG432400 Pavir.9NG028900 Pavir.9KG634500 Pavir.2NG359900 Pavir.1NG499500 Pavir.1KG515500 Pavir.9NG216000 Pavir.J755400 Pavir.8KG207100 Pavir.9NG716900 Pavir.1KG235100 Pavir.8KG050300 Pavir.6NG326900 Pavir.2NG111300
Pavir.5KG738500 Pavir.7NG256600 Pavir.5KG166600 Pavir.9NG847100 Pavir.3NG110200 Pavir.3NG115600 Pavir.9NG389000 Pavir.4NG323100 Pavir.J352500 Pavir.J702900 Pavir.3KG372400 Pavir.2NG117900 Pavir.9NG608300 Pavir.1NG314000 Pavir.9NG725400 Pavir.9KG110400 Pavir.1KG011500 Pavir.J481900 Pavir.2NG442400 Pavir.5NG543900 Pavir.5KG646700 Pavir.3NG070600 Pavir.5NG165100 Pavir.1NG084200 Pavir.3NG007100
Pavir.4KG002400 Pavir.7KG312900 Pavir.9NG487400 Pavir.8NG044700 Pavir.5NG052900 Pavir.8NG310700 Pavir.8NG144800 Pavir.1KG449800 Pavir.7KG139700 Pavir.2KG501100 Pavir.9NG035000 Pavir.1NG244000 Pavir.2KG272000 Pavir.1NG306300 Pavir.6KG142600 Pavir.4KG090000 Pavir.1KG242500 Pavir.2KG539300 Pavir.2KG539900 Pavir.8KG300600 Pavir.5NG547500 Pavir.1NG345800 Pavir.8KG205900 Pavir.1NG432200 Pavir.9NG552300
Pavir.5NG492600 Pavir.1KG080200 Pavir.1NG399000 Pavir.2NG395800 Pavir.9NG678600 Pavir.1KG509200 Pavir.5NG097100 Pavir.5KG773000 Pavir.1NG421300 Pavir.2NG358300 Pavir.2NG048500 Pavir.6NG109900 Pavir.9NG576500 Pavir.6NG155600 Pavir.3NG197000 Pavir.2KG434600 Pavir.5NG186200 Pavir.6KG124400 Pavir.J466900 Pavir.1KG391900 Pavir.J767800 Pavir.3NG085000 Pavir.2KG024300 Pavir.8NG152200 Pavir.5NG537300
Pavir.7NG038800 Pavir.7NG022600 Pavir.7KG186200 Pavir.J147400 Pavir.2NG205000 Pavir.9NG622400 Pavir.8KG325300 Pavir.5NG533800 Pavir.9NG005200 Pavir.9KG584500 Pavir.3KG494500 Pavir.9KG464500 Pavir.9NG604600 Pavir.9NG252500 Pavir.8KG127700 Pavir.1KG201100 Pavir.2KG002400 Pavir.9NG674300 Pavir.9KG139700 Pavir.J742900 Pavir.7NG325700 Pavir.3KG232300 Pavir.3KG095000 Pavir.5NG574100 Pavir.9NG559400
Pavir.9KG279900 Pavir.8NG000200 Pavir.6KG271500 Pavir.2KG515700 Pavir.6NG004200 Pavir.8KG064400 Pavir.7KG096300 Pavir.3KG213900 Pavir.4NG106400 Pavir.1KG415500 Pavir.1KG385300 Pavir.7NG237100 Pavir.5NG166900 Pavir.9NG503700 Pavir.5NG612800 Pavir.3KG024700 Pavir.6NG042500 Pavir.8NG117400 Pavir.9KG237000 Pavir.6NG233800 Pavir.9NG613200 Pavir.2KG060200 Pavir.2KG434200 Pavir.6KG023500 Pavir.9NG198100
Pavir.3KG018400 Pavir.1KG076500 Pavir.9KG008700 Pavir.2NG391800 Pavir.1NG139200 Pavir.8KG067400 Pavir.6KG193100 Pavir.1KG471200 Pavir.9KG033900 Pavir.1KG205300 Pavir.5NG104700 Pavir.2NG076300 Pavir.5NG341600 Pavir.3NG107200 Pavir.6KG256500 Pavir.7KG429100 Pavir.1KG440100 Pavir.9NG124300 Pavir.4NG312500 Pavir.5NG329600 Pavir.1KG011000 Pavir.6NG238600 Pavir.9NG385100 Pavir.2NG512500 Pavir.2NG622100
Pavir.J584800 Pavir.5NG382000 Pavir.3NG009600 Pavir.9KG427000 Pavir.7KG199800 Pavir.J357600 Pavir.6NG122100 Pavir.9NG244400 Pavir.6KG020400 Pavir.9KG452300 Pavir.1KG555600 Pavir.9KG632300 Pavir.2KG051300 Pavir.1KG009000 Pavir.9NG077000 Pavir.3KG497400 Pavir.1NG391600 Pavir.7NG161500 Pavir.3KG165100 Pavir.9NG482400 Pavir.J208600 Pavir.9NG155200 Pavir.2KG503400 Pavir.1NG470300 Pavir.9NG767100
Pavir.3KG496400 Pavir.6NG107000 Pavir.9NG599800 Pavir.2KG383400 Pavir.9NG399800 Pavir.5NG282400 Pavir.4KG375200 Pavir.9KG523200 Pavir.J086500 Pavir.1NG370600 Pavir.1KG340800 Pavir.9KG198900 Pavir.7KG007000 Pavir.3NG133100 Pavir.1KG260600 Pavir.2KG338000 Pavir.2NG250100 Pavir.4NG110000 Pavir.7NG369600 Pavir.4KG037100 Pavir.6KG163100 Pavir.2NG223100 Pavir.2NG488200 Pavir.J414700 Pavir.3KG033100
Pavir.6KG362800 Pavir.7NG412200 Pavir.J154600 Pavir.3NG050400 Pavir.1KG241700 Pavir.J615300 Pavir.9KG297700 Pavir.8KG352400 Pavir.5NG183800 Pavir.4NG246800 Pavir.3KG178800 Pavir.6NG072700 Pavir.J132100 Pavir.2KG123500 Pavir.8KG292100 Pavir.2KG497200 Pavir.9NG490100 Pavir.9KG403900 Pavir.4NG083900 Pavir.8NG236800 Pavir.8NG139600 Pavir.7KG227200 Pavir.3KG274200 Pavir.J226200 Pavir.7NG303400
Pavir.5NG383400 Pavir.4NG078700 Pavir.1KG175200 Pavir.9NG181500 Pavir.2NG126600 Pavir.3KG545700 Pavir.3NG248000 Pavir.5KG503600 Pavir.9KG374900 Pavir.5KG506900 Pavir.5KG695100 Pavir.9NG219100 Pavir.7KG237300 Pavir.5NG181300 Pavir.7KG149000 Pavir.9KG186500 Pavir.1KG032200 Pavir.1NG546600 Pavir.3KG148400 Pavir.3NG059700 Pavir.1KG337700 Pavir.J759200 Pavir.9KG030000 Pavir.4KG135900 Pavir.3KG278500
Pavir.9NG589300 Pavir.5KG027700 Pavir.9KG421100 Pavir.1KG493800 Pavir.3KG183400 Pavir.J462500 Pavir.J126100 Pavir.2NG603100 Pavir.9KG175000 Pavir.9KG536400 Pavir.9NG325100 Pavir.5KG096600 Pavir.3NG142500 Pavir.2NG580600 Pavir.9KG084300 Pavir.6KG346600 Pavir.6NG211100 Pavir.2KG464600 Pavir.5NG635400 Pavir.8NG302700 Pavir.6KG103700 Pavir.2KG111800 Pavir.2NG252900 Pavir.J579100 Pavir.1KG339000
Pavir.7KG127200 Pavir.3KG018700 Pavir.4NG218300 Pavir.J044800 Pavir.7KG055100 Pavir.7NG339300 Pavir.7KG386500 Pavir.8NG086900 Pavir.1KG025300 Pavir.5KG645400 Pavir.2KG473400 Pavir.7NG068500 Pavir.6KG193400 Pavir.J261300 Pavir.2NG425500 Pavir.9NG027700 Pavir.1KG455000 Pavir.J531400 Pavir.9NG220000 Pavir.7NG223400 Pavir.6KG206200 Pavir.8NG018600 Pavir.6NG121800 Pavir.8NG355100 Pavir.3KG245100
Pavir.5KG180800 Pavir.3KG094200 Pavir.2KG115700 Pavir.7NG053600 Pavir.J451200 Pavir.5NG546200 Pavir.4KG338800 Pavir.8KG349300 Pavir.4KG064600 Pavir.8KG064500 Pavir.3KG245300 Pavir.7NG317100 Pavir.7NG368800 Pavir.1NG422500 Pavir.3KG133700 Pavir.3KG268700 Pavir.3KG431700 Pavir.8NG177000 Pavir.J622900 Pavir.4KG347500 Pavir.9NG322900 Pavir.9KG375900 Pavir.4NG032000 Pavir.9NG032900 Pavir.8NG344700
Pavir.9NG432300 Pavir.9NG305600 Pavir.6KG286100 Pavir.6KG205100 Pavir.1KG204200 Pavir.7KG356500 Pavir.6NG139900 Pavir.1KG508800 Pavir.9KG057100 Pavir.1KG203500 Pavir.9NG185200 Pavir.5NG389100 Pavir.9KG103900 Pavir.2KG409500 Pavir.J678300 Pavir.J121000 Pavir.1NG013000 Pavir.6KG011800 Pavir.5KG065500 Pavir.9KG303400 Pavir.9NG129300 Pavir.1KG160900 Pavir.8NG129400 Pavir.7KG302400 Pavir.9NG527000
